One subsystem of EMBL GEMs Kurthia huakuii LAM0618, a genome-scale metabolic model of Kurthia huakuii LAM0618: 5 reactions and 5 genes.
The model file names no subsystems; reactions are grouped by the subsystem or pathway that their identifiers have in BiGG, VMH, KEGG or MetaCyc, so a group may be only a fragment of its pathway.

reaction | equation | compartment | EC | gene rule | PMID
3-hydroxyacyl-CoA dehydratase (3-hydroxyisobutyryl-CoA) (mitochondria) | H2O + 2-Methylprop-2-enoyl-CoA -> (S)-3-Hydroxyisobutyryl-CoA | cytosol | 4.2.1.17 | - | -
2 Methylprop 2 enoyl CoA  2 Methylbut 2 enoyl CoA | H2O + Trans-2-Methylbut-2-enoyl-CoA <-> (S)-3-Hydroxy-2-methylbutyryl-CoA | cytosol | 4.2.1.17 | WP_029499393.1 or WP_029500143.1 | -
3 hydroxyacyl CoA dehydrogenase  2 Methylacetoacetyl CoA | NAD+ + (S)-3-Hydroxy-2-methylbutyryl-CoA <-> H+ + NADH + 2-Methyl-3-acetoacetyl-CoA | cytosol | 1.1.1.35 | WP_029499587.1 | -
2-Methylacetyl-CoA thiolase | CoA + 2-Methyl-3-acetoacetyl-CoA -> Acetyl-CoA + Propanoyl-CoA | cytosol | 2.3.1.9 | WP_029499586.1 or WP_029500196.1 | -
2-oxoisovalerate dehydrogenase (acylating; 3-methyl-2-oxopentanoate) | (S)-3-Methyl-2-oxopentanoate + CoA + NAD+ -> CO2 + NADH + 2-Methylbutanoyl-CoA | cytosol | 1.2.1.25 | - | -

Genes: WP_029499393.1, WP_029500143.1, WP_029499587.1, WP_029499586.1, WP_029500196.1

Subsystem: Valine, leucine and isoleucine degradation